One subsystem of Gut microbiome atlas model msp_1905, a genome-scale metabolic model of unclassified Clostridiales 4 (metagenomic species pangenome msp_1905): 6 reactions.
The model file names no subsystems; reactions are grouped by the subsystem or pathway that their identifiers have in BiGG, VMH, KEGG or MetaCyc, so a group may be only a fragment of its pathway.

1. Malonyl-CoA:pyruvate carboxyltransferase, EC 2.1.3.1
   Pyruvate + Malonyl-CoA <-> Acetyl-CoA + Oxaloacetate  (cytosol)

2. acetyl-CoA:phosphate acetyltransferase, EC 2.3.1.8
   Phosphate + H+ + Propionyl-CoA <-> CoA + Propionyl phosphate  (cytosol)

3. ATP:acetate phosphotransferase, EC 2.7.2.1, 2.7.2.15
   ADP + Propionyl phosphate -> ATP + H+ + Propionate  (cytosol)

4. 2-Hydroxybutyrate:NAD+ oxidoreductase, EC 1.1.1.27
   NADH + H+ + 2-Oxobutyrate -> NAD + 2-Hydroxybutyrate  (cytosol)

5. Glycerone-phosphate phospho-lyase, EC 4.2.3.3
   Glycerone-phosphate -> Phosphate + H+ + 2-Oxopropanal  (cytosol)

6. Propane-1,2-diol:NAD+ oxidoreductase, EC 1.1.1.77
   NADH + H+ + L-Lactaldehyde -> NAD + 1,2-Propanediol  (cytosol)

Subsystem: Propanoate metabolism